Chorismate biosynthesis in Ampelomyces quisqualis

Class: Metabolic intermediate biosynthesis. Proteins placed by automatic annotation (unreviewed entries).

Sub-pathway: chorismate from D-erythrose 4-phosphate and phosphoenolpyruvate
Step 1 of 7: 3-deoxy-7-phosphoheptulonate synthase (EC 2.5.1.54). Genes: BDU57DRAFT_558842 (A0A6A5QIM4)
  D-erythrose 4-phosphate + phosphoenolpyruvate + H2O = 7-phospho-2-dehydro-3-deoxy-D-arabino-heptonate + phosphate [RHEA:14717]
Step 6 of 7: 3-phosphoshikimate 1-carboxyvinyltransferase (EC 2.5.1.19); 3-dehydroquinate synthase (EC 4.2.3.4); 3-dehydroquinate dehydratase (EC 4.2.1.10); shikimate dehydrogenase (NADP(+)) (EC 1.1.1.25); shikimate kinase (EC 2.7.1.71). Genes: BDU57DRAFT_170621 (A0A6A5QRZ5)
  3-phosphoshikimate + phosphoenolpyruvate = 5-O-(1-carboxyvinyl)-3-phosphoshikimate + phosphate [RHEA:21256]
  7-phospho-2-dehydro-3-deoxy-D-arabino-heptonate = 3-dehydroquinate + phosphate [RHEA:21968]
  3-dehydroquinate = 3-dehydroshikimate + H2O [RHEA:21096]
  shikimate + NADP(+) = 3-dehydroshikimate + NADPH + H(+) [RHEA:17737]
  shikimate + ATP = 3-phosphoshikimate + ADP + H(+) [RHEA:13121]
Step 7 of 7: chorismate synthase (EC 4.2.3.5). Genes: BDU57DRAFT_510688 (A0A6A5R125)
  5-O-(1-carboxyvinyl)-3-phosphoshikimate = chorismate + phosphate [RHEA:21020]
